A KEGG organism pathway
Organism: Pseudophryne corroboree (corroboree frog) (Eukaryotes > Animals > Amphibians > Anura)
The steps and any description are KEGG's general ones. This genome's genes are matched to them by orthology.

Interactions and regulation (reference wiring, genes placed by orthology)
GNB1 group (GNB1, GNB5, GNG3, GNG4, GNG5, GNG7, GNG10, GNG12, GNGT2, 134895350 [GNAQ], 134903265 [GNA11]) activates PLCB4 group (PLCB4, PLCB1, PLCB3, PLCB2).
3',5'-Cyclic GMP activates PRKG1/135056329 [PRKG2].
SST activates SSTR2 group (SSTR2, SSTR3, SSTR5, 134910511 [SSTR4]).
SSTR2 group activates GNAI1 group (GNAI1, GNAI2, GNAI3, GNB1, GNB5, GNG3, GNG4, GNG5, GNG7, GNG10, GNG12, GNGT2).
GNAI1 group inhibits ADCY1 group (ADCY1, ADCY2, ADCY3, ADCY4, ADCY5, ADCY6, ADCY8, ADCY9).
ADCY1 group activates 3',5'-Cyclic AMP.
3',5'-Cyclic AMP activates PRKACB/134936590 [PKA].
134931845 [GNRHR]/134935161 [GNRHR] activates GNB1 group and GNAS group (GNAS, GNB1, GNB5, GNG3, GNG4, GNG5, GNG7, GNG10, GNG12, GNGT2).
GNAS group activates ADCY1 group.
CRHR2 activates GNB1 group, GNAI1 group and GNAS group.
L-Noradrenaline/L-Adrenaline activates ADRA1A/ADRA1D, ADRA2A/ADRA2B/ADRA2C and ADRB1.
ADRB1 activates GNAS group and GNAI1 group.
ADRA2A/ADRA2B/ADRA2C activates GNAI1 group.
ADRA1A/ADRA1D activates GNB1 group.
HCRTR2 activates GNB1 group and GNAS group.
Dopamine activates DRD1/DRD5/135058081 [DRD5], DRD2/DRD4 and the complex of DRD1 + DRD2.
DRD2/DRD4 activates GNAI1 group.
DRD1/DRD5/135058081 [DRD5] activates GNAS group.
DRD1 activates GNB1 group.
DRD1 binds DRD2.
GNAI1 group activates NOS1.
135020053 [AVP] activates AVPR1B.
AVPR1B activates GNAS group.
MCHR2 activates GNB1 group and GNAI1 group.
OXTR activates GNB1 group.
IGF1 activates IGF1R.
IGF1R activates IRS1/IRS4.
IRS1/IRS4 activates PIK3CB group (PIK3CB, PIK3CA, PIK3R2, PIK3R1).
beta-Endorphin activates OPRD1/OPRK1/OPRM1.
OPRD1/OPRK1/OPRM1 activates GNB1 group and GNAI1 group.
JAK2 activates 135055407 [STAT5B].
GHSR activates GNAS group and GNB1 group.
alpha-Melanotropin/beta-Melanotropin/gamma-Melanotropin activates MC4R.
MC4R activates GNAS group, GNAI1 group and GNB1 group.
Corticotropin activates MC4R.
LHCGR activates GNAS group and GNB1 group.
3',5'-Cyclic AMP activates RAPGEF3/RAPGEF4.
GUCY2C activates 3',5'-Cyclic GMP.
GNA13 group (GNA13, GNB1, GNB5, GNG3, GNG4, GNG5, GNG7, GNG10, GNG12, GNGT2) activates RHOA/RHOC/134948222 [RHOA].
JAK2 activates STAT3/135055407 [STAT5B].
Triiodothyronine activates THRB.
Triiodothyronine activates ITGB3.
ITGB3 activates PLCB4 group and SRC.
Thyroxine activates ITGB3.
Estradiol-17beta activates ESR1/ESR2.
ESR1/ESR2 activates SRC.
SRC activates PIK3CB group.
SMAD1 activates SMAD4.
PTH1R activates GNB1 group and GNAS group.
ADIPOR2/ADIPOR1 activates APPL1.
APPL1 activates STK11.

Genes
PIK3CB (134909149): phosphatidylinositol-4,5-bisphosphate 3-kinase catalytic subunit alpha/beta/delta [K00922; EC 2.7.1.153]
PIK3CA (134909432): phosphatidylinositol-4,5-bisphosphate 3-kinase catalytic subunit alpha/beta/delta [K00922; EC 2.7.1.153]
DIO1 (134957608): type I thyroxine 5'-deiodinase [K01562; EC 1.21.99.4]
PIK3R2 (134909289): phosphoinositide-3-kinase regulatory subunit alpha/beta/delta [K02649]
PIK3R1 (135057522): phosphoinositide-3-kinase regulatory subunit alpha/beta/delta [K02649]
ADRA1A (134931781): adrenergic receptor alpha-1A [K04135]
ADRA1D (134930177): adrenergic receptor alpha-1D [K04137]
ADRA2A (135056884): adrenergic receptor alpha-2A [K04138]
ADRA2B (134935067): adrenergic receptor alpha-2B [K04139]
ADRA2C (135001028): adrenergic receptor alpha-2C [K04140]
ADRB1 (135056871): adrenergic receptor beta-1 [K04141]
DRD1 (134933093): dopamine receptor D1 [K04144]
DRD2 (134966435): dopamine receptor D2 [K04145]
DRD4 (134969084): dopamine receptor D4 [K04147]
MC4R (134929154): melanocortin 4 receptor [K04202]
OPRD1 (135038263): delta-type opioid receptor [K04213]
OPRK1 (134928227): kappa-type opioid receptor [K04214]
OPRM1 (134910146): mu-type opioid receptor [K04215]
SSTR2 (135056239): somatostatin receptor 2 [K04218]
SSTR3 (134958213): somatostatin receptor 3 [K04219]
134910511: somatostatin receptor 4 [K04220]
SSTR5 (134945528): somatostatin receptor 5 [K04221]
AVPR1B (135051079): arginine vasopressin receptor 1B [K04227]
OXTR (134958566): oxytocin receptor [K04229]
HCRTR2 (134909637): hypocretin (orexin) receptor 2 [K04239]
LHCGR (134910539): lutropin-choriogonadotropic hormone receptor [K04248]
134931845: gonadotropin-releasing hormone II receptor-like [K04280]
134935161: gonadotropin-releasing hormone II receptor-like [K04280]
GHSR (134911362): growth hormone secretagogue receptor [K04284]
134936590: protein kinase A [K04345; EC 2.7.11.11]
PRKACB (134957255): protein kinase A [K04345; EC 2.7.11.11]
GNG12 (134957323): guanine nucleotide-binding protein G(I)/G(S)/G(O) subunit gamma-12 [K04347]
RAPGEF4 (134944678): Rap guanine nucleotide exchange factor 4 [K04351]
JAK2 (134897156): Janus kinase 2 [K04447; EC 2.7.10.2]
SMAD4 (135055719): mothers against decapentaplegic homolog 4 [K04501]
134948222: Ras homolog gene family, member A [K04513]
RHOA (134958689): Ras homolog gene family, member A [K04513]
RHOC (135046605): Ras homolog gene family, member A [K04513]
GNB1 (134966372): guanine nucleotide-binding protein G(I)/G(S)/G(T) subunit beta-1 [K04536]
GNB5 (134932061): guanine nucleotide-binding protein subunit beta-5 [K04539]
GNG3 (134969197): guanine nucleotide-binding protein G(I)/G(S)/G(O) subunit gamma-3 [K04540]
GNG4 (134910044): guanine nucleotide-binding protein G(I)/G(S)/G(O) subunit gamma-4 [K04541]
GNG5 (134957249): guanine nucleotide-binding protein G(I)/G(S)/G(O) subunit gamma-5 [K04542]
GNG7 (134901007): guanine nucleotide-binding protein G(I)/G(S)/G(O) subunit gamma-7 [K04543]
GNG10 (134906118): guanine nucleotide-binding protein G(I)/G(S)/G(O) subunit gamma-10 [K04545]
GNGT2 (135057792): guanine nucleotide-binding protein G(I)/G(S)/G(O) subunit gamma-T2 [K04549]
CRHR2 (134928500): corticotropin releasing hormone receptor 2 [K04579]
PTH1R (134928603): parathyroid hormone receptor 1 [K04585]
GNAI1 (134932486): guanine nucleotide-binding protein G(i) subunit alpha [K04630]
GNAI2 (134958667): guanine nucleotide-binding protein G(i) subunit alpha [K04630]
GNAI3 (135044332): guanine nucleotide-binding protein G(i) subunit alpha [K04630]
GNAS (135055382): guanine nucleotide-binding protein G(s) subunit alpha [K04632]
134895350: guanine nucleotide-binding protein G(q) subunit alpha [K04634]
134903265: guanine nucleotide-binding protein subunit alpha-11 [K04635]
GNA13 (135056095): guanine nucleotide-binding protein subunit alpha-13 [K04639]
BMPR1A (135055137): bone morphogenetic protein receptor type-1A [K04673; EC 2.7.11.30]
SMAD1 (134921584): mothers against decapentaplegic homolog 1 [K04676]
STAT3 (135055408): signal transducer and activator of transcription 3 [K04692]
MCHR2 (134911515): melanin-concentrating hormone receptor 2 [K05054]
IGF1R (134931880): insulin-like growth factor 1 receptor [K05087; EC 2.7.10.1]
POMC (134911095): proopiomelanocortin [K05228]
SST (134911422): somatostatin [K05237]
135020053: arginine vasopressin [K05242]
VIP (134911693): vasoactive intestinal peptide [K05264]
PRL (134929216): prolactin [K05439]
IGF1 (134932933): insulin-like growth factor 1 [K05459]
SRC (135055835): tyrosine-protein kinase Src [K05704; EC 2.7.10.2]
DRD5 (134927983): dopamine receptor D5 [K05840]
135058081: dopamine receptor D5 [K05840]
PLCB4 (134910486): phosphatidylinositol phospholipase C, beta [K05858; EC 3.1.4.11]
PLCB1 (134910489): phosphatidylinositol phospholipase C, beta [K05858; EC 3.1.4.11]
PLCB3 (134969184): phosphatidylinositol phospholipase C, beta [K05858; EC 3.1.4.11]
PLCB2 (134980622): phosphatidylinositol phospholipase C, beta [K05858; EC 3.1.4.11]
ITGB3 (135055413): integrin beta 3 [K06493]
IRS4 (134948972): insulin receptor substrate 2 [K07187]
ADIPOR2 (134933786): adiponectin receptor [K07297]
ADIPOR1 (135040502): adiponectin receptor [K07297]
STK11 (134901892): serine/threonine-protein kinase 11 [K07298; EC 2.7.11.1]
PRKG1 (135056486): cGMP-dependent protein kinase 1 [K07376; EC 2.7.11.12]
RAPGEF3 (135008701): Rap guanine nucleotide exchange factor 3 [K08014]
ADCY1 (134927772): adenylate cyclase 1 [K08041; EC 4.6.1.1]
ADCY2 (134927797): adenylate cyclase 2 [K08042; EC 4.6.1.1]
ADCY3 (134908862): adenylate cyclase 3 [K08043; EC 4.6.1.1]
ADCY4 (134890929): adenylate cyclase 4 [K08044; EC 4.6.1.1]
ADCY5 (134945043): adenylate cyclase 5 [K08045; EC 4.6.1.1]
ADCY6 (135014638): adenylate cyclase 6 [K08046; EC 4.6.1.1]
ADCY8 (134927172): adenylate cyclase 8 [K08048; EC 4.6.1.1]
ADCY9 (134945618): adenylate cyclase 9 [K08049; EC 4.6.1.1]
SLC16A10 (134909834): MFS transporter, MCT family, solute carrier family 16 (monocarboxylic acid transporters), member 10 [K08187]
THRB (134927566): thyroid hormone receptor beta [K08362]
ESR1 (134910153): estrogen receptor alpha [K08550]
ESR2 (134981328): estrogen receptor beta [K08551]
APPL1 (134958324): DCC-interacting protein 13 alpha [K08733]
135055407: signal transducer and activator of transcription 5B [K11224]
GUCY2C (134958807): heat-stable enterotoxin receptor [K12320; EC 4.6.1.2]
NOS1 (135065121): nitric-oxide synthase, brain [K13240; EC 1.14.13.39]
BMPR1B (134909976): bone morphogenetic protein receptor type-1B [K13578; EC 2.7.11.30]
134928845: solute carrier family 40 (iron-regulated transporter), member 1 [K14685]
SLC40A1 (134982031): solute carrier family 40 (iron-regulated transporter), member 1 [K14685]
IRS1 (134909292): insulin receptor substrate 1 [K16172]
DIO2 (134981075): type II iodothyronine deiodinase [K17904; EC 1.21.99.4]
135056329: cGMP-dependent protein kinase 2 [K19477; EC 2.7.11.12]

The pathway described above: Hormone signaling - Pseudophryne corroboree (corroboree frog)
KEGG pathway pcob04081
Class: Environmental Information Processing > Signaling molecules and interaction
